Regulon: C.cajan_46578 targets
Species: Cajanus cajan
Database: PlantRegMap
Method: promoter scan with the factor's binding motif, no further support

Genes with the motif in their promoter (291):
C.cajan_00485, C.cajan_00487, C.cajan_00600, C.cajan_00916, C.cajan_01237, C.cajan_01297, C.cajan_01649, C.cajan_02012, C.cajan_02178, C.cajan_02347, C.cajan_02740, C.cajan_02824, C.cajan_03145, C.cajan_03393, C.cajan_03512, C.cajan_04114, C.cajan_04174, C.cajan_04207, C.cajan_04518, C.cajan_04688, C.cajan_04971, C.cajan_04972, C.cajan_05043, C.cajan_05327, C.cajan_05726,
C.cajan_05778, C.cajan_05838, C.cajan_05885, C.cajan_06155, C.cajan_06320, C.cajan_07082, C.cajan_07091, C.cajan_07306, C.cajan_07425, C.cajan_07630, C.cajan_07787, C.cajan_07829, C.cajan_07863, C.cajan_07994, C.cajan_08029, C.cajan_08344, C.cajan_08625, C.cajan_08760, C.cajan_09189, C.cajan_09212, C.cajan_09313, C.cajan_09908, C.cajan_10131, C.cajan_10269, C.cajan_10380,
C.cajan_10520, C.cajan_10630, C.cajan_11177, C.cajan_11257, C.cajan_11272, C.cajan_11313, C.cajan_11634, C.cajan_11652, C.cajan_11679, C.cajan_11990, C.cajan_12012, C.cajan_12281, C.cajan_12283, C.cajan_12312, C.cajan_12378, C.cajan_12406, C.cajan_12591, C.cajan_12707, C.cajan_12995, C.cajan_13011, C.cajan_13079, C.cajan_13092, C.cajan_13402, C.cajan_13405, C.cajan_13419,
C.cajan_13457, C.cajan_13571, C.cajan_13572, C.cajan_13653, C.cajan_13777, C.cajan_14174, C.cajan_14351, C.cajan_14780, C.cajan_14981, C.cajan_15038, C.cajan_15331, C.cajan_15504, C.cajan_15557, C.cajan_15572, C.cajan_15699, C.cajan_15809, C.cajan_16173, C.cajan_16211, C.cajan_16313, C.cajan_16449, C.cajan_16503, C.cajan_16566, C.cajan_16775, C.cajan_17756, C.cajan_17790,
C.cajan_17811, C.cajan_17912, C.cajan_17939, C.cajan_18268, C.cajan_18782, C.cajan_18786, C.cajan_19164, C.cajan_19193, C.cajan_19196, C.cajan_19393, C.cajan_19426, C.cajan_19480, C.cajan_19726, C.cajan_19752, C.cajan_19771, C.cajan_20003, C.cajan_20071, C.cajan_20316, C.cajan_20427, C.cajan_20479, C.cajan_20507, C.cajan_20966, C.cajan_21083, C.cajan_21263, C.cajan_21448,
C.cajan_21997, C.cajan_22076, C.cajan_22142, C.cajan_22303, C.cajan_22479, C.cajan_22481, C.cajan_22511, C.cajan_22593, C.cajan_22829, C.cajan_22846, C.cajan_22906, C.cajan_22948, C.cajan_23009, C.cajan_23096, C.cajan_23370, C.cajan_23563, C.cajan_23749, C.cajan_24039, C.cajan_24086, C.cajan_24119, C.cajan_24235, C.cajan_24379, C.cajan_24476, C.cajan_25051, C.cajan_25543,
C.cajan_25724, C.cajan_25865, C.cajan_25900, C.cajan_26114, C.cajan_26193, C.cajan_26285, C.cajan_26456, C.cajan_26699, C.cajan_26822, C.cajan_26927, C.cajan_27009, C.cajan_27076, C.cajan_27166, C.cajan_27309, C.cajan_27530, C.cajan_27635, C.cajan_27802, C.cajan_28059, C.cajan_28133, C.cajan_28194, C.cajan_28327, C.cajan_28499, C.cajan_28543, C.cajan_28637, C.cajan_28753,
C.cajan_28754, C.cajan_28853, C.cajan_28884, C.cajan_28942, C.cajan_29101, C.cajan_29370, C.cajan_29419, C.cajan_29648, C.cajan_29763, C.cajan_29778, C.cajan_29832, C.cajan_29854, C.cajan_29973, C.cajan_30286, C.cajan_30594, C.cajan_30766, C.cajan_30839, C.cajan_30982, C.cajan_31190, C.cajan_31481, C.cajan_31482, C.cajan_31706, C.cajan_31794, C.cajan_31972, C.cajan_32038,
C.cajan_32342, C.cajan_32622, C.cajan_32785, C.cajan_32972, C.cajan_33207, C.cajan_33591, C.cajan_33778, C.cajan_33851, C.cajan_34043, C.cajan_34148, C.cajan_34161, C.cajan_34235, C.cajan_34610, C.cajan_34611, C.cajan_34854, C.cajan_34869, C.cajan_35279, C.cajan_35299, C.cajan_35313, C.cajan_35519, C.cajan_35912, C.cajan_36092, C.cajan_36172, C.cajan_36227, C.cajan_36358,
C.cajan_36377, C.cajan_36442, C.cajan_36573, C.cajan_37310, C.cajan_37342, C.cajan_37357, C.cajan_37568, C.cajan_37684, C.cajan_37968, C.cajan_38340, C.cajan_38468, C.cajan_38544, C.cajan_38977, C.cajan_39105, C.cajan_39386, C.cajan_39837, C.cajan_40222, C.cajan_40323, C.cajan_40432, C.cajan_40683, C.cajan_40860, C.cajan_41094, C.cajan_41329, C.cajan_41363, C.cajan_41368,
C.cajan_41523, C.cajan_41945, C.cajan_42107, C.cajan_42211, C.cajan_42313, C.cajan_42430, C.cajan_42449, C.cajan_42803, C.cajan_42840, C.cajan_42959, C.cajan_42979, C.cajan_43183, C.cajan_43231, C.cajan_43285, C.cajan_43394, C.cajan_43445, C.cajan_43475, C.cajan_43527, C.cajan_43559, C.cajan_43728, C.cajan_44089, C.cajan_44422, C.cajan_44460, C.cajan_44499, C.cajan_44731,
C.cajan_44968, C.cajan_45730, C.cajan_45985, C.cajan_46285, C.cajan_46400, C.cajan_46550, C.cajan_46615, C.cajan_46616, C.cajan_46752, C.cajan_46953, C.cajan_47009, C.cajan_47122, C.cajan_47388, C.cajan_47484, C.cajan_47591, C.cajan_48249
